Organism: Thermodesulfobacterium geofontis OPF15. Proteins placed by automatic annotation (unreviewed entries).

Member: preQ1 synthase (EC 1.7.1.13). Genes: queF (TOPB45_1307, F8C2C5)
  7-aminomethyl-7-carbaguanine + 2 NADP(+) = 7-cyano-7-carbaguanine + 2 NADPH + 3 H(+) [RHEA:13409]
Member: tRNA-guanosine(34) preQ1 transglycosylase (EC 2.4.2.29). Genes: tgt (TOPB45_1215, F8C1X4)
  7-aminomethyl-7-carbaguanine + guanosine(34) in tRNA = 7-aminomethyl-7-carbaguanosine(34) in tRNA + guanine [RHEA:24104]
Member: S-adenosylmethionine:tRNA ribosyltransferase-isomerase (EC 2.4.99.17). Genes: queA (TOPB45_0698, F8C4G5)
  7-aminomethyl-7-carbaguanosine(34) in tRNA + S-adenosyl-L-methionine = epoxyqueuosine(34) in tRNA + adenine + L-methionine + 2 H(+) [RHEA:32155]
Member: epoxyqueuosine reductase (EC 1.17.99.6). Genes: queH (TOPB45_0519, F8C4C0)
  epoxyqueuosine(34) in tRNA + AH2 = queuosine(34) in tRNA + A + H2O [RHEA:32159]

Pathway: tRNA-queuosine biosynthesis (trna modification) in Thermodesulfobacterium geofontis OPF15.
